Organism: Oryza brachyantha
Source: PlantRegMap
Method: promoter motif matches that lie in conserved elements or pass the FunTFBS conservation filter

Targets with a functional binding site (FunTFBS) (1):
OB03G23260

Targets with a motif in a conserved element (23):
OB04G34520, OB01G10420, OB06G32570, OB04G26220, OB05G35450, EPlOBRG00000001887, OB02G13380, OB12G24880, OB06G33200, OB04G22670, OB01G10450, EPlOBRG00000000614, OB05G34970, EPlOBRG00000001983, OB03G17380, OB01G46490, OB01G49180, OB11G12690, OB07G12240, OB03G38620, EPlOBRG00000000514, OB02G35020, OB02G11030

Regulon: OB01G49660 targets
